Fatty acid beta-oxidation in Dyadobacter flavalbus

Class: Lipid metabolism. Proteins placed by automatic annotation (unreviewed entries).

Member: 3-hydroxyacyl-CoA dehydrogenase (EC 1.1.1.35). Genes: FEM33_11560 (A0A5M8QZZ0)
  a (3S)-3-hydroxyacyl-CoA + NAD(+) = a 3-oxoacyl-CoA + NADH + H(+) [RHEA:22432]
